NAD biosynthesis in Rhodopseudomonas palustris CGA009

Genome GCF_000195775.2 (Alphaproteobacteria); 6 of 9 orthologous groups present.

- NadB, Aspartate oxidase (COG0029; EC 1.4.3.16): TX73_RS05420 (WP_011156618.1, 538 aa)
  L-aspartate + O2 = iminosuccinate + H2O2
- NadA, Quinolinate synthase (COG0379; EC 2.5.1.72): TX73_RS05425 (WP_011156619.1, 370 aa)
  iminosuccinate + dihydroxyacetone phosphate = quinolinate + phosphate + 2 H2O + H(+)
- NadC, Nicotinate-nucleotide pyrophosphorylase (COG0157; EC 2.4.2.19): TX73_RS05155 (WP_042440817.1, 280 aa), TX73_RS05415 (WP_011156617.1, 291 aa)
  nicotinate beta-D-ribonucleotide + CO2 + diphosphate = quinolinate + 5-phospho-alpha-D-ribose 1-diphosphate + 2 H(+)
- NadD, Nicotinate mononucleotide adenylyltransferase (COG1057; EC 2.7.7.18): TX73_RS00860 (WP_011155733.1, 209 aa)
  nicotinate beta-D-ribonucleotide + ATP + H(+) = deamido-NAD(+) + diphosphate
- NadE, NAD+ synthase (COG0171; EC 6.3.1.5): TX73_RS10235 (WP_011157541.1, 584 aa)
  deamido-NAD(+) + NH4(+) + ATP = AMP + diphosphate + NAD(+) + H(+)
- PncC, Nicotinamide mononucleotide deamidase (COG1546; EC 3.5.1.42): TX73_RS08735 (WP_042440926.1, 162 aa), TX73_RS13400 (WP_011158139.1, 206 aa)
  beta-nicotinamide D-ribonucleotide + H2O = nicotinate beta-D-ribonucleotide + NH4(+)
Not found in this genome: PncB (COG1488), NadR (COG1056), NadR3 (COG3172)
